Lipid metabolism > lipid trafficking > endoplasmic reticulum-plastid lipid transfer > phospholipid transverse translocation > ALA-ALIS flippase complex > P4-type ATPase component ALA
Phyllostachys edulis, MapMan bin assignment (PLAZA 5.0)

Identifier: 5.8.2.1.1.1
Parent bin: Lipid metabolism > lipid trafficking > endoplasmic reticulum-plastid lipid transfer > phospholipid transverse translocation > ALA-ALIS flippase complex

Genes assigned to this bin (16):
PH02Gene11496, PH02Gene12199, PH02Gene12412, PH02Gene15926, PH02Gene16020, PH02Gene17131, PH02Gene19436, PH02Gene30366, PH02Gene32523, PH02Gene36315, PH02Gene39114, PH02Gene43895, PH02Gene44545, PH02Gene46398, PH02Gene46876, PH02Gene46969
